Organism: Lupinus albus
Source: MapMan bin assignment (PLAZA 5.0)

Genes assigned to this bin (2):
- Lalb_Chr03g0038041
- Lalb_Chr15g0088301

MapMan bin: Photosynthesis > photorespiration > phosphoglycolate phosphatase
Identifier: 1.3.1
Parent bin: Photosynthesis > photorespiration
